# Glycosphingolipid biosynthesis - globo and isoglobo series - Pyricularia grisea
KEGG pathway pgri00603
Organism: Pyricularia grisea (Eukaryotes > Fungi > Ascomycetes > Sordariomycetes)
Genes are placed on KEGG's reference pathway by orthology. The organism may not use every step.
Class: Metabolism > Glycan biosynthesis and metabolism

## Reactions
- Globotriaosylceramide => Lactosylceramide. H2O + Globotriaosylceramide <=> D-Galactose + Lactosylceramide (R05961, EC 3.2.1.22). Catalysed by alpha-galactosidase: PgNI_04769, PgNI_07475, PgNI_12038, PgNI_12488.
- Globoside => Globotriaosylceramide. H2O + Globoside <=> N-Acetyl-D-galactosamine + Globotriaosylceramide (R05963, EC 3.2.1.52). Catalysed by hexosaminidase: PgNI_06331, PgNI_02120, PgNI_03441.
